Biosynthesis of various antibiotics - Arthrobacter zhangbolii
KEGG pathway azh00998
Organism: Arthrobacter zhangbolii (Prokaryotes > Bacteria > Actinomycetota > Arthrobacter)
Genes are placed on KEGG's reference pathway by orthology. The organism may not use every step.
Only part of this genome's gene assignments is listed here.
Class: Metabolism > Biosynthesis of other secondary metabolites

Reactions
  Anthraniloyl-CoA => 2-Methylquinolin-4-ol. Anthraniloyl-CoA + 2 Malonyl-CoA <=> 2-Methylquinolin-4-ol + 3 CO2 + 3 CoA (R12049, EC 2.3.1.-). Catalysed by acyl carrier protein: MUK71_10270.
